Lipoate biosynthesis in Paralcaligenes KSB-10

Genome GCF_021266465.1 (Betaproteobacteria); 3 of 3 orthologous groups present.

- LipA, Lipoate synthase (COG0320; EC 2.8.1.8): LSG25_RS04615 (WP_232743539.1, 328 aa), LSG25_RS14115 (WP_232741548.1, 332 aa)
- LipB, Lipoate-protein ligase B (COG0321; EC 2.3.1.181): LSG25_RS14125 (WP_232741550.1, 218 aa)
- LplA, Lipoate-protein ligase A (COG0095; EC 6.3.1.20): LSG25_RS05445 (WP_232743689.1, 254 aa)
